Xyloglucan biosynthesis

Organism: Triticum aestivum
Source: Plant Reactome R-TAE-5655101; GO: xyloglucan biosynthetic process (GO:0009969)

Inferred computationally, by protein orthology, from the curated rice pathway; names of forms and residue numbers follow that pathway's proteins.

Parent pathway: Carbohydrate metabolism

Steps (the source gives no order; links and order are inferred where one step's product is used by another):

1. (1->4)-beta-D-glucan + UDP-xyl -> GXGG xyloglucan + UDP
Equation: (1->4)-beta-D-glucan + UDP-Xyl => GXGG xyloglucan + UDP
Compartment: Golgi lumen
Where:
  UDP-Xyl = UDP-alpha-D-xylose(2-)
  GXGG xyloglucan = GXGG xylogulcan
Next: step 2

2. UDP-xyl + GXGG xyloglucan -> XXXG xyloglucan + UDP
Equation: 2 UDP-Xyl + GXGG xyloglucan => XXXG xyloglucan + 2 H+ + 2 UDP
Compartment: Golgi lumen
Catalysed by: Xyloglucan Xylosyl transferase, xyloglucan 6-xylosyltransferase activity (EC 2.4.2.39)
Where:
  XXXG xyloglucan = XXXG xylogulcan
  Xyloglucan Xylosyl transferase = any of Homologues of Xyloglucan Xylosyl transferase (LOC_Os02g49140), Homologues of Xyloglucan Xylosyl transferase (LOC_Os11g34390), Homologues of Xyloglucan Xylosyl transferase (LOC_Os12g05380), Homologues of Xyloglucan Xylosyl transferase (LOC_Os02g32750), Homologues of Xyloglucan xylosyl transferase (LOC_Os03g19310), Homologues of Xyloglucan xylosyl transferase (LOC_Os03g19330)
  Homologues of Xyloglucan Xylosyl transferase (LOC_Os02g49140) = any of TraesCS6B02G315100, TraesCS6D02G266700
  Homologues of Xyloglucan Xylosyl transferase (LOC_Os11g34390) = any of TraesCS4B02G391200, LOC123135765, LOC123108582, LOC123099234
  Homologues of Xyloglucan Xylosyl transferase (LOC_Os12g05380) = any of LOC123124561, LOC123111163, LOC123103012
  Homologues of Xyloglucan Xylosyl transferase (LOC_Os02g32750) = any of LOC123137076, LOC100682501, LOC123127453
  Homologues of Xyloglucan xylosyl transferase (LOC_Os03g19310) = any of TraesCS4A02G120300, LOC123097684
  Homologues of Xyloglucan xylosyl transferase (LOC_Os03g19330) = any of LOC123160565, LOC123154225, TraesCS4A02G120100, LOC123092369, LOC123170231, LOC123097686
Next: step 3

3. XXXG xyloglucan + UDP-Gal -> XXLG xyloglucan + UDP
Equation: XXXG xyloglucan + UDP-Gal => XXLG xyloglucan + UDP
Compartment: Golgi lumen
Catalysed by: Homologues of Xyloglucan galactosyl transferase (LOC_Os03g05110), hexosyltransferase activity (EC 2.4.1)
Where:
  UDP-Gal = UDP-alpha-D-galactose(2-)
  XXLG xyloglucan = XXLG xylogulcan
  Homologues of Xyloglucan galactosyl transferase (LOC_Os03g05110) = any of TraesCS4A02G409300, LOC123098756, LOC123093476

4. XLLG xyloglucan + GDP-fuc -> XLFG xyloglucan + GDP
Equation: XLLG xyloglucan + GDP-Fuc => XLFG xyloglucan + GDP + H+
Compartment: Golgi lumen
Catalysed by: alpha-1,2-fucosyltransferase, 3-galactosyl-N-acetylglucosaminide 4-alpha-L-fucosyltransferase activity (EC 2.4.1.65)
Where:
  XLLG xyloglucan = XLLG xylogulcan
  GDP-Fuc = GDP-beta-L-fucose(2-)
  XLFG xyloglucan = XLFG xylogulcan
  alpha-1,2-fucosyltransferase = any of Homologues of alpha-1,2-fucosyltransferase (LOC_Os02g52630), Homologues of alpha-1,2-fucosyltransferase (LOC_Os02g52640), Homologues of Xyloglucan galactosyl transferase (LOC_Os03g05110), Homologues of alpha-1,2-fucosyltransferase (LOC_Os06g10930), Homologues of alpha-1,2-fucosyltransferase (LOC_Os06g10950), Homologues of alpha-1,2-fucosyltransferase (LOC_Os06g10960), Homologues of alpha-1,2-fucosyltransferase (LOC_Os08g24750), Homologues of alpha-1,2-fucosyltransferase (LOC_Os09g28460)
  Homologues of alpha-1,2-fucosyltransferase (LOC_Os02g52630) = any of LOC123141848, LOC123134590, LOC123131018
  Homologues of alpha-1,2-fucosyltransferase (LOC_Os02g52640) = any of LOC123128476, TraesCS6D02G299300, TraesCS6B02G350600
  Homologues of alpha-1,2-fucosyltransferase (LOC_Os06g10930) = any of LOC123170078, TraesCS7D02G171500, LOC123157707, TraesCS7B02G076000, TraesCS7A02G170900, TraesCS7A02G170800
  Homologues of alpha-1,2-fucosyltransferase (LOC_Os06g10950) = any of LOC123157707, LOC123170078, TraesCS7A02G170800, TraesCS7D02G171500
  Homologues of alpha-1,2-fucosyltransferase (LOC_Os06g10960) = any of LOC123160203, LOC123167228, LOC123151910
  Homologues of alpha-1,2-fucosyltransferase (LOC_Os08g24750) = any of LOC123169389, TraesCS7B02G075800, LOC123169620, LOC123161317, LOC123152048, TraesCS7A02G124700
  Homologues of alpha-1,2-fucosyltransferase (LOC_Os09g28460) = any of LOC123121734, LOC123112203, LOC123107153

Participating genes (47): LOC100682501, LOC123092369, LOC123093476, LOC123097684, LOC123097686, LOC123098756, LOC123099234, LOC123103012, LOC123107153, LOC123108582, LOC123111163, LOC123112203, LOC123121734, LOC123124561, LOC123127453, LOC123128476, LOC123131018, LOC123134590, LOC123135765, LOC123137076, LOC123141848, LOC123151910, LOC123152048, LOC123154225, LOC123157707, LOC123160203, LOC123160565, LOC123161317, LOC123167228, LOC123169389, LOC123169620, LOC123170078, LOC123170231, TraesCS4A02G120100, TraesCS4A02G120300, TraesCS4A02G409300, TraesCS4B02G391200, TraesCS6B02G315100, TraesCS6B02G350600, TraesCS6D02G266700, TraesCS6D02G299300, TraesCS7A02G124700, TraesCS7A02G170800, TraesCS7A02G170900, TraesCS7B02G075800, TraesCS7B02G076000, TraesCS7D02G171500